Organism: Chenopodium quinoa
Source: MapMan bin assignment (PLAZA 5.0)

Genes assigned to this bin (2):
- LOC110692886 (pre-mRNA-processing factor 19-like)
- AUR62016172

MapMan bin: RNA processing > pre-mRNA splicing > spliceosome-associated non-snRNP MOS4-associated complex (MAC) > core components > component MAC3
Identifier: 16.2.5.1.4
Parent bin: RNA processing > pre-mRNA splicing > spliceosome-associated non-snRNP MOS4-associated complex (MAC) > core components
